Aminoacyl-tRNA biosynthesis - Bacillus spizizenii T30
KEGG pathway bit00970
Organism: Bacillus spizizenii T30 (Prokaryotes > Bacteria > Bacilli > Bacillus)
Genes are placed on KEGG's reference pathway by orthology. The organism may not use every step.
Class: Genetic Information Processing > Translation

## Reactions
  L-Tyrosine => L-Tyrosyl-tRNA(Tyr). ATP + L-Tyrosine + tRNA(Tyr) <=> AMP + Diphosphate + L-Tyrosyl-tRNA(Tyr) (R02918, EC 6.1.1.1). Catalysed by tyrosyl-tRNA synthetase: BIS30_04220, BIS30_08995.
  L-Alanine => L-Alanyl-tRNA. ATP + L-Alanine + tRNA(Ala) <=> AMP + Diphosphate + L-Alanyl-tRNA (R03038, EC 6.1.1.7). Catalysed by alanyl-tRNA synthetase: alaS (BIS30_03090).
  L-Arginine => L-Arginyl-tRNA(Arg). ATP + L-Arginine + tRNA(Arg) <=> AMP + Diphosphate + L-Arginyl-tRNA(Arg) (R03646, EC 6.1.1.19). Catalysed by arginyl-tRNA synthetase: argS (BIS30_08395).
  L-Asparagine => L-Asparaginyl-tRNA(Asn). ATP + L-Asparagine + tRNA(Asn) <=> AMP + Diphosphate + L-Asparaginyl-tRNA(Asn) (R03648, EC 6.1.1.22). Catalysed by asparaginyl-tRNA synthetase: asnC (BIS30_00825).
  L-Asparaginyl-tRNA(Asn) => L-Aspartyl-tRNA(Asn). L-Asparaginyl-tRNA(Asn) + L-Glutamate + Orthophosphate + ADP <=> L-Aspartyl-tRNA(Asn) + L-Glutamine + ATP + H2O (R04212, EC 6.3.5.6). Catalysed by aspartyl-tRNA(Asn)/glutamyl-tRNA(Gln) amidotransferase subunit A: gatA (BIS30_13955); aspartyl-tRNA(Asn)/glutamyl-tRNA(Gln) amidotransferase subunit B: BIS30_13960; aspartyl-tRNA(Asn)/glutamyl-tRNA(Gln) amidotransferase subunit C: BIS30_13950.
  L-Cysteine => L-Cysteinyl-tRNA(Cys). ATP + L-Cysteine + tRNA(Cys) <=> AMP + Diphosphate + L-Cysteinyl-tRNA(Cys) (R03650, EC 6.1.1.16). Catalysed by cysteinyl-tRNA synthetase: BIS30_10920.
  L-Glutamate => L-Glutamyl-tRNA(Gln). ATP + L-Glutamate + tRNA(Gln) <=> AMP + Diphosphate + L-Glutamyl-tRNA(Gln) (R03651, EC 6.1.1.24). Catalysed by nondiscriminating glutamyl-tRNA synthetase: BIS30_10905.
  Glutaminyl-tRNA => L-Glutamyl-tRNA(Gln). Glutaminyl-tRNA + L-Glutamate + Orthophosphate + ADP <=> L-Glutamyl-tRNA(Gln) + L-Glutamine + ATP + H2O (R03905, EC 6.3.5.7). Catalysed by aspartyl-tRNA(Asn)/glutamyl-tRNA(Gln) amidotransferase subunit A: gatA; aspartyl-tRNA(Asn)/glutamyl-tRNA(Gln) amidotransferase subunit B: BIS30_13960; aspartyl-tRNA(Asn)/glutamyl-tRNA(Gln) amidotransferase subunit C: BIS30_13950.
  Glycine => Glycyl-tRNA(Gly). ATP + Glycine + tRNA(Gly) <=> AMP + Diphosphate + Glycyl-tRNA(Gly) (R03654, EC 6.1.1.14). Catalysed by glycyl-tRNA synthetase alpha chain: BIS30_02365; glycyl-tRNA synthetase beta chain: BIS30_02360.
  L-Histidine => L-Histidyl-tRNA(His). ATP + L-Histidine + tRNA(His) <=> AMP + Diphosphate + L-Histidyl-tRNA(His) (R03655, EC 6.1.1.21). Catalysed by histidyl-tRNA synthetase: BIS30_03170.
  L-Isoleucine => L-Isoleucyl-tRNA(Ile). ATP + L-Isoleucine + tRNA(Ile) <=> AMP + Diphosphate + L-Isoleucyl-tRNA(Ile) (R03656, EC 6.1.1.5). Catalysed by isoleucyl-tRNA synthetase: ileS (BIS30_18555).
  L-Leucine => L-Leucyl-tRNA. ATP + L-Leucine + tRNA(Leu) <=> AMP + Diphosphate + L-Leucyl-tRNA (R03657, EC 6.1.1.4). Catalysed by leucyl-tRNA synthetase: BIS30_04535.
  L-Lysine => L-Lysyl-tRNA. ATP + L-Lysine + tRNA(Lys) <=> AMP + Diphosphate + L-Lysyl-tRNA (R03658, EC 6.1.1.6). Catalysed by lysyl-tRNA synthetase, class II: BIS30_10835.
  L-Methionine => L-Methionyl-tRNA. ATP + L-Methionine + tRNA(Met) <=> AMP + Diphosphate + L-Methionyl-tRNA (R03659, EC 6.1.1.10). Catalysed by methionyl-tRNA synthetase: BIS30_10600.
  L-Methionyl-tRNA + 10-Formyltetrahydrofolate <=> Tetrahydrofolate + N-Formylmethionyl-tRNA (R03940, EC 2.1.2.9). Catalysed by methionyl-tRNA formyltransferase: BIS30_18710.
  L-Phenylalanine => L-Phenylalanyl-tRNA(Phe). ATP + L-Phenylalanine + tRNA(Phe) <=> AMP + Diphosphate + L-Phenylalanyl-tRNA(Phe) (R03660, EC 6.1.1.20). Catalysed by phenylalanyl-tRNA synthetase alpha chain: pheS (BIS30_03735); phenylalanyl-tRNA synthetase beta chain: BIS30_03730.
  L-Proline => L-Prolyl-tRNA(Pro). ATP + L-Proline + tRNA(Pro) <=> AMP + Diphosphate + L-Prolyl-tRNA(Pro) (R03661, EC 6.1.1.15). Catalysed by prolyl-tRNA synthetase: BIS30_19145.
  L-Serine => L-Seryl-tRNA(Ser). ATP + L-Serine + tRNA(Ser) <=> AMP + Diphosphate + L-Seryl-tRNA(Ser) (R03662, EC 6.1.1.11). Catalysed by seryl-tRNA synthetase: BIS30_10445.
  L-Threonine => L-Threonyl-tRNA(Thr). ATP + L-Threonine + tRNA(Thr) <=> AMP + Diphosphate + L-Threonyl-tRNA(Thr) (R03663, EC 6.1.1.3). Catalysed by threonyl-tRNA synthetase: BIS30_03905, BIS30_08500.
  L-Tryptophan => L-Tryptophanyl-tRNA(Trp). ATP + L-Tryptophan + tRNA(Trp) <=> AMP + Diphosphate + L-Tryptophanyl-tRNA(Trp) (R03664, EC 6.1.1.2). Catalysed by tryptophanyl-tRNA synthetase: BIS30_16405.
  L-Valine => L-Valyl-tRNA(Val). ATP + L-Valine + tRNA(Val) <=> AMP + Diphosphate + L-Valyl-tRNA(Val) (R03665, EC 6.1.1.9). Catalysed by valyl-tRNA synthetase: valS (BIS30_03445).
  L-Aspartate => L-Aspartyl-tRNA(Asp). tRNA(Asp) + L-Aspartate + ATP <=> L-Aspartyl-tRNA(Asp) + Diphosphate + AMP (R05577, EC 6.1.1.12). Catalysed by aspartyl-tRNA synthetase: aspS (BIS30_03165).
  L-Glutamate => L-Glutamyl-tRNA(Glu). tRNA(Glu) + L-Glutamate + ATP <=> L-Glutamyl-tRNA(Glu) + Diphosphate + AMP (R05578, EC 6.1.1.24). Catalysed by nondiscriminating glutamyl-tRNA synthetase: BIS30_10905.
  L-Serine => L-Seryl-tRNA(Sec). ATP + L-Serine + tRNA(Sec) <=> AMP + Diphosphate + L-Seryl-tRNA(Sec) (R08218, EC 6.1.1.11). Catalysed by seryl-tRNA synthetase: BIS30_10445.

## Other genes on the map
  BIS30_04945: tRNA-Ala [K14218]
  BIS30_05090: tRNA-Ala [K14218]
  BIS30_10405: tRNA-Ala [K14218]
  BIS30_10515: tRNA-Ala [K14218]
  BIS30_11290: tRNA-Ala [K14218]
  BIS30_03585: tRNA-Arg [K14219]
  BIS30_04955: tRNA-Arg [K14219]
  BIS30_06930: tRNA-Arg [K14219]
  BIS30_11280: tRNA-Arg [K14219]
  BIS30_13545: tRNA-Arg [K14219]
  BIS30_20340: tRNA-Arg [K14219]
  BIS30_04895: tRNA-Asn [K14220]
  BIS30_11265: tRNA-Asn [K14220]
  BIS30_12990: tRNA-Asn [K14220]
  BIS30_14980: tRNA-Asn [K14220]
  BIS30_04920: tRNA-Asp [K14221]
  BIS30_10060: tRNA-Asp [K14221]
  BIS30_13575: tRNA-Asp [K14221]
  BIS30_15005: tRNA-Asp [K14221]
  BIS30_15045: tRNA-Cys [K14222]
  BIS30_02120: tRNA-Gln [K14223]
  BIS30_11410: tRNA-Gln [K14223]
  BIS30_13005: tRNA-Gln [K14223]
  BIS30_15035: tRNA-Gln [K14223]
  BIS30_04885: tRNA-Glu [K14224]
  BIS30_10065: tRNA-Glu [K14224]
  BIS30_10740: tRNA-Glu [K14224]
  BIS30_11390: tRNA-Glu [K14224]
  BIS30_13000: tRNA-Glu [K14224]
  BIS30_14990: tRNA-Glu [K14224]
  BIS30_04905: tRNA-Gly [K14225]
  BIS30_04965: tRNA-Gly [K14225]
  BIS30_11275: tRNA-Gly [K14225]
  BIS30_13550: tRNA-Gly [K14225]
  BIS30_15040: tRNA-Gly [K14225]
  BIS30_15140: tRNA-Gly [K14225]
  BIS30_04910: tRNA-His [K14226]
  BIS30_15030: tRNA-His [K14226]
  BIS30_04900: tRNA-Ile [K14227]
  BIS30_10400: tRNA-Ile [K14227]
  BIS30_10510: tRNA-Ile [K14227]
  BIS30_04960: tRNA-Leu [K14228]
  BIS30_04970: tRNA-Leu [K14228]
  BIS30_13015: tRNA-Leu [K14228]
  BIS30_13020: tRNA-Leu [K14228]
  BIS30_15050: tRNA-Leu [K14228]
  BIS30_15060: tRNA-Leu [K14228]
  BIS30_04975: tRNA-Lys [K14229]
  BIS30_10070: tRNA-Lys [K14229]
  BIS30_13010: tRNA-Lys [K14229]
  BIS30_04925: tRNA-Met [K14230]
  BIS30_04935: tRNA-Met [K14230]
  BIS30_04940: tRNA-Met [K14230]
  BIS30_10735: tRNA-Met [K14230]
  BIS30_13570: tRNA-Met [K14230]
  BIS30_15000: tRNA-Met [K14230]
  BIS30_04915: tRNA-Phe [K14231]
  BIS30_10055: tRNA-Phe [K14231]
  BIS30_15010: tRNA-Phe [K14231]
  BIS30_04950: tRNA-Pro [K14232]
  BIS30_11285: tRNA-Pro [K14232]
  BIS30_04890: tRNA-Ser [K14233]
  BIS30_04930: tRNA-Ser [K14233]
  BIS30_10450: tRNA-Ser [K14233]
  BIS30_12995: tRNA-Ser [K14233]
  BIS30_14985: tRNA-Ser [K14233]
  BIS30_04980: tRNA-Thr [K14234]
  BIS30_11270: tRNA-Thr [K14234]
  BIS30_11400: tRNA-Thr [K14234]
  BIS30_15015: tRNA-Thr [K14234]
  BIS30_15025: tRNA-Trp [K14235]
  BIS30_11405: tRNA-Tyr [K14236]
  BIS30_15020: tRNA-Tyr [K14236]
  BIS30_04985: tRNA-Val [K14237]
  BIS30_11395: tRNA-Val [K14237]
  BIS30_14995: tRNA-Val [K14237]
  BIS30_16670: tRNA-Val [K14237]
